Phytic acid biosynthesis (lipid-independent)

Organism: Corchorus capsularis
Source: Plant Reactome R-CCP-1119434; GO: obsolete myo-inositol hexakisphosphate biosynthetic process, lipid-independent (GO:0033548)

Inferred computationally, by protein orthology, from the curated rice pathway; names of forms and residue numbers follow that pathway's proteins.

Parent pathway: Phytic acid biosynthesis

Steps, following the curated links (steps without a link are placed after those that make their inputs):

1. Conversion of InsP3 into InsP4
Inputs: I(3,4,6)P3 + ATP
Outputs: I(3,4,5,6)P4 + ADP
Location: cytosol
Catalyst: ITPK, inositol-1,3,4-trisphosphate 5-kinase activity (EC 2.7.1.159)
Where:
  I(3,4,6)P3 = 1D-myo-inositol 3,4,6-trisphosphate
  I(3,4,5,6)P4 = 1D-myo-inositol 3,4,5,6-tetrakisphosphate(8-)
  ITPK = any of CCACVL1_17127, CCACVL1_15071, CCACVL1_12820
Next: step 2

2. Conversion of InsP4 into InsP5
Inputs: I(3,4,5,6)P4 + ATP
Outputs: I(1,3,4,5,6)P5 + ADP
Location: cytosol
Catalyst: ITPK, inositol-3,4,5,6-tetrakisphosphate 1-kinase activity (EC 2.7.1.134)
Where:
  I(1,3,4,5,6)P5 = myo-inositol 1,3,4,5,6-pentakisphosphate(10-)

3. Conversion of Glu-6P into Inositol-3P
Inputs: Glc6P
Outputs: I3P
Location: cytosol
Catalyst: CCACVL1_01982, inositol-3-phosphate synthase activity (EC 5.5.1.4)
Where:
  Glc6P = D-glucopyranose 6-phosphate
  I3P = 1D-myo-inositol 3-phosphate

4. Conversion of Inositol-3P into Myo-Inositol
Inputs: I3P + H2O
Outputs: Ins + Pi
Location: cytosol
Catalyst: CCACVL1_15291, inositol monophosphate 1-phosphatase activity (EC 3.1.3.25)
Where:
  Ins = myo-inositol

Genes (5): CCACVL1_01982, CCACVL1_12820, CCACVL1_15071, CCACVL1_15291, CCACVL1_17127